L-proline biosynthesis in Tsuneonella dongtanensis

Class: Amino-acid biosynthesis. Proteins placed by automatic annotation (unreviewed entries).

Sub-pathway: L-glutamate 5-semialdehyde from L-glutamate
Step 1 of 2: glutamate 5-kinase (EC 2.7.2.11). Genes: proB (A6F68_01517, A0A1B2ACZ6)
  L-glutamate + ATP = L-glutamyl 5-phosphate + ADP [RHEA:14877]
Step 2 of 2: glutamate-5-semialdehyde dehydrogenase (EC 1.2.1.41). Genes: proA_2 (A6F68_00435, A0A1B2A9Y5)
  L-glutamate 5-semialdehyde + phosphate + NADP(+) = L-glutamyl 5-phosphate + NADPH + H(+) [RHEA:19541]

Sub-pathway: L-proline from L-glutamate 5-semialdehyde
Step 1 of 1: pyrroline-5-carboxylate reductase (EC 1.5.1.2). Genes: proC (A6F68_01512, A0A1B2AD58)
  L-proline + NAD(+) = (S)-1-pyrroline-5-carboxylate + NADH + 2 H(+) [RHEA:14105]
  L-proline + NADP(+) = (S)-1-pyrroline-5-carboxylate + NADPH + 2 H(+) [RHEA:14109]
